L-methionine biosynthesis via salvage pathway in Desulfobacula toluolica Tol2

Class: Amino-acid biosynthesis. Proteins placed by automatic annotation (unreviewed entries).

Sub-pathway: L-methionine from S-methyl-5-thio-alpha-D-ribose 1-phosphate
Step 1 of 6: S-methyl-5-thioribose-1-phosphate isomerase (EC 5.3.1.23). Genes: mtnA (TOL2_C42390, K0NNZ6)
  5-(methylsulfanyl)-alpha-D-ribose 1-phosphate = 5-(methylsulfanyl)-D-ribulose 1-phosphate [RHEA:19989]
